MapMan bin: Lipid metabolism > fatty acid biosynthesis > mitochondrial fatty acid synthase (mtFAS) system > malonyl-CoA synthetase (mtMCS)
Species: Cucumis sativus L.
Database: MapMan bin assignment (PLAZA 5.0)
Identifier: 5.1.5.3
Parent bin: Lipid metabolism > fatty acid biosynthesis > mitochondrial fatty acid synthase (mtFAS) system

Genes assigned to this bin (1):
- CsaV3_3G005880
